One subsystem of AGORA2 Bacteroides uniformis ERR2230160, a genome-scale metabolic model of Bacteroides uniformis ERR2230160, version 2.01: 5 reactions and 4 genes.

1. L,L-diaminopimelate aminotransferase, EC 2.6.1.83
   LL-2,6-Diaminoheptanedioate + 2-Oxoglutarate <-> L-glutamate + H2O + H+ + 2,3,4,5-Tetrahydrodipicolinate  (cytosol)
   Genes: ERR2230160.contigs.RAST.CDS.772

2. diaminopimelate epimerase, EC 5.1.1.7
   LL-2,6-Diaminoheptanedioate <-> meso-2,6-Diaminoheptanedioate  (cytosol)
   Genes: ERR2230160.contigs.RAST.CDS.773

3. diaminopimelate decarboxylase, EC 4.1.1.20
   meso-2,6-Diaminoheptanedioate + H+ -> CO2 + L-lysine  (cytosol)
   Genes: ERR2230160.contigs.RAST.CDS.1958

4. Lysine 2,3-aminomutase (EC 5.4.3.2)
   L-lysine <-> (3S)-3,6-Diaminohexanoate  (cytosol)
   Genes: ERR2230160.contigs.RAST.CDS.3778

5. L-2-Amino-6-oxopimelate conversion to 2,3,4,5-Tetrahydrodipicolinate (spontaneous)
   L-2-Amino-6-oxopimelate -> H2O + H+ + 2,3,4,5-Tetrahydrodipicolinate  (cytosol)

Subsystem: Lysine metabolism